# Arginine biosynthesis - Corynebacterium kalinowskii
KEGG pathway ckw00220
Organism: Corynebacterium kalinowskii (Prokaryotes > Bacteria > Actinomycetota > Corynebacterium)
Projected from a reference pathway through KEGG orthologs, so not all of it need apply to this organism.
Class: Metabolism > Amino acid metabolism

Ornithine biosynthesis, glutamate => ornithine (module M00028, complete in this genome)
Step 1: L-Glutamate => N-Acetyl-L-glutamate. Acetyl-CoA + L-Glutamate <=> CoA + N-Acetyl-L-glutamate (R00259, EC 2.3.1.1). Catalysed by glutamate N-acetyltransferase / amino-acid N-acetyltransferase: argJ (CKALI_05170); N-acetylglutamate synthase: mshD1 (CKALI_01625).
Step 2: N-Acetyl-L-glutamate => N-Acetyl-L-glutamate 5-phosphate. ATP + N-Acetyl-L-glutamate <=> ADP + N-Acetyl-L-glutamate 5-phosphate (R02649, EC 2.7.2.8). Catalysed by acetylglutamate kinase: argB (CKALI_05175).
Step 3: N-Acetyl-L-glutamate 5-phosphate => N-Acetyl-L-glutamate 5-semialdehyde. N-Acetyl-L-glutamate 5-semialdehyde + Orthophosphate + NADP+ <=> N-Acetyl-L-glutamate 5-phosphate + NADPH + H+ (R03443, EC 1.2.1.38). Catalysed by N-acetyl-gamma-glutamyl-phosphate reductase: argC (CKALI_05165).
Step 4: N-Acetyl-L-glutamate 5-semialdehyde => N-Acetylornithine. N-Acetylornithine + 2-Oxoglutarate <=> N-Acetyl-L-glutamate 5-semialdehyde + L-Glutamate (R02283, EC 2.6.1.11). Catalysed by acetylornithine/N-succinyldiaminopimelate aminotransferase: argD (CKALI_05180).
Step 5: N-Acetylornithine <=> L-Ornithine. N-Acetylornithine + L-Glutamate <=> L-Ornithine + N-Acetyl-L-glutamate (R02282, EC 2.3.1.35). Catalysed by glutamate N-acetyltransferase / amino-acid N-acetyltransferase: argJ.

Arginine biosynthesis, ornithine => arginine (module M00844, complete in this genome)
Step 1: Carbamoyl phosphate + L-Ornithine => L-Citrulline. Carbamoyl phosphate + L-Ornithine <=> Orthophosphate + L-Citrulline (R01398, EC 2.1.3.3). Catalysed by ornithine carbamoyltransferase: argF (CKALI_05185).
Step 2: L-Citrulline + L-Aspartate => N-(L-Arginino)succinate. ATP + L-Citrulline + L-Aspartate <=> AMP + Diphosphate + N-(L-Arginino)succinate (R01954, EC 6.3.4.5). Catalysed by argininosuccinate synthase: argG (CKALI_05195).
Step 3: N-(L-Arginino)succinate => L-Arginine + Fumarate. N-(L-Arginino)succinate <=> Fumarate + L-Arginine (R01086, EC 4.3.2.1). Catalysed by argininosuccinate lyase: argH (CKALI_05200).

Ornithine-ammonia cycle (module M00978, partly present)
Step 1: Ammonia => L-Glutamine. ATP + L-Glutamate + Ammonia <=> ADP + Orthophosphate + L-Glutamine (R00253, EC 6.3.1.2). Catalysed by glutamine synthetase: glnA1 (CKALI_03890), glnA2 (CKALI_03945).
Step 2: L-Glutamine => Carbamoyl phosphate. 2 ATP + L-Glutamine + HCO3- + H2O <=> 2 ADP + Orthophosphate + L-Glutamate + Carbamoyl phosphate (R00575, EC 6.3.5.5). Catalysed by carbamoyl-phosphate synthase large subunit: carB (CKALI_06160); carbamoyl-phosphate synthase small subunit: carA2 (CKALI_06165).
Step 3: Carbamoyl phosphate => L-Citrulline. Reaction R01398 (argF), as in step 1 of module M00844.
Step 4: L-Citrulline => N-(L-Arginino)succinate. Reaction R01954 (argG), as in step 2 of module M00844.
Step 5: N-(L-Arginino)succinate => L-Arginine. Reaction R01086 (argH), as in step 3 of module M00844.
Step 6: L-Arginine => CO2 + Ammonia. Reaction R13308. No gene is listed for this step.

Further reactions
L-Glutamate <=> Ammonia. L-Glutamate + NADP+ + H2O <=> 2-Oxoglutarate + Ammonia + NADPH + H+ (R00248, EC 1.4.1.4). Catalysed by glutamate dehydrogenase (NADP+): gdhA (CKALI_07295).
L-Glutamine => Ammonia. L-Glutamine + H2O <=> L-Glutamate + Ammonia (R00256, EC 6.3.5.5). Catalysed by carbamoyl-phosphate synthase large subunit: carB; carbamoyl-phosphate synthase small subunit: carA2.
2-Oxoglutarate => L-Glutamate. L-Alanine + 2-Oxoglutarate <=> Pyruvate + L-Glutamate (R00258, EC 2.6.1.2). Catalysed by alanine-synthesizing transaminase: alaA (CKALI_01330).

Modules complete in this genome
Ornithine biosynthesis, glutamate => ornithine (M00028)
Arginine biosynthesis, ornithine => arginine (M00844)
